One subsystem of EMBL GEMs Thermanaerothrix daxensis GNS 1, a genome-scale metabolic model of Thermanaerothrix daxensis GNS 1: 3 reactions and 4 genes.
The model file names no subsystems; reactions are grouped by the subsystem or pathway that their identifiers have in BiGG, VMH, KEGG or MetaCyc, so a group may be only a fragment of its pathway.

reaction | equation | compartment | EC | gene rule | PMID
FMN reductase  NADPH dependent | FMN + H+ + Nicotinamide adenine dinucleotide phosphate - reduced → Nicotinamide adenine dinucleotide phosphate + Flavin mononucleotide reduced | cytosol | - | WP_083461897.1 | -
Menaquinol oxidase  71 protons | 2 H+ [cytosol] + 0.5 O2 [cytosol] + Menaquinol 7 [cytosol] → H2O [cytosol] + 2 H+ [extracellular space] + Menaquinone 7 [cytosol] | several | - | WP_054520937.1 and WP_054520938.1 | -
NADH dehydrogenase  Menaquinone 7  no proton | H+ + Nicotinamide adenine dinucleotide - reduced + Menaquinone 7 → Nicotinamide adenine dinucleotide + Menaquinol 7 | cytosol | - | WP_083461865.1 | -

Subsystem: Membrane bioenergetics